Molybdopterin biosynthesis in Allomuricauda ruestringensis DSM 13258

Class: Cofactor biosynthesis. Proteins placed by automatic annotation (unreviewed entries).

Member: molybdopterin adenylyltransferase (EC 2.7.7.75). Genes: Murru_3379 (G2PN45)
  molybdopterin + ATP + H(+) = adenylyl-molybdopterin + diphosphate [RHEA:31331]
Member: molybdopterin molybdotransferase (EC 2.10.1.1). Genes: Murru_3377 (G2PN43)
  adenylyl-molybdopterin + molybdate = Mo-molybdopterin + AMP + H(+) [RHEA:35047]
Member: GTP 3',8-cyclase (EC 4.1.99.22). Genes: Murru_3378 (G2PN44)
  GTP + AH2 + S-adenosyl-L-methionine = (8S)-3',8-cyclo-7,8-dihydroguanosine 5'-triphosphate + 5'-deoxyadenosine + L-methionine + A + H(+) [RHEA:49576]
